# Pyrimidine metabolism - Candidatus Profftella armatura DC
KEGG pathway ssdc00240
Organism: Candidatus Profftella armatura DC (Prokaryotes > Bacteria > Betaproteobacteria > Profftella)
Genes are placed on KEGG's reference pathway by orthology. The organism may not use every step.
Only part of this genome's gene assignments is listed here.
Class: Metabolism > Nucleotide metabolism

Deoxyribonucleotide biosynthesis, ADP/GDP/CDP/UDP => dATP/dGTP/dCTP/dUTP (module M00053, complete in this genome):
1) ADP => dADP. dADP + Thioredoxin disulfide + H2O <=> Thioredoxin + ADP (R02017, EC 1.17.4.1). Catalysed by ribonucleoside-diphosphate reductase alpha chain: nrdA (SSDC_00305); ribonucleoside-diphosphate reductase beta chain: nrdB (SSDC_00300).
2) dADP => dATP. ATP + dADP <=> ADP + dATP (R01137, EC 2.7.4.6). Catalysed by nucleoside-diphosphate kinase: ndk (SSDC_00445).
3) New starting compound: GDP => dGDP. dGDP + Thioredoxin disulfide + H2O <=> GDP + Thioredoxin (R02019, EC 1.17.4.1). Catalysed by ribonucleoside-diphosphate reductase alpha chain: nrdA; ribonucleoside-diphosphate reductase beta chain: nrdB.
4) dGDP => dGTP. ATP + dGDP <=> ADP + dGTP (R01857, EC 2.7.4.6). Catalysed by nucleoside-diphosphate kinase: ndk.
5) New starting compound: CDP => dCDP. dCDP + Thioredoxin disulfide + H2O <=> Thioredoxin + CDP (R02024, EC 1.17.4.1). Catalysed by ribonucleoside-diphosphate reductase alpha chain: nrdA; ribonucleoside-diphosphate reductase beta chain: nrdB.
6) dCDP <=> dCTP. ATP + dCDP <=> ADP + dCTP (R02326, EC 2.7.4.6). Catalysed by nucleoside-diphosphate kinase: ndk.
7) New starting compound: UDP => dUDP. dUDP + Thioredoxin disulfide + H2O <=> Thioredoxin + UDP (R02018, EC 1.17.4.1). Catalysed by ribonucleoside-diphosphate reductase alpha chain: nrdA; ribonucleoside-diphosphate reductase beta chain: nrdB.
8) dUDP <=> dUTP. ATP + dUDP <=> ADP + dUTP (R02331, EC 2.7.4.6). Catalysed by nucleoside-diphosphate kinase: ndk.

Pyrimidine deoxyribonucleotide biosynthesis, UDP => dTTP (module M00938, partly present):
1) UDP => dUDP. Reaction R02018 (nrdA, nrdB), as in step 7 of module M00053.
2) dUDP <=> dUTP. Reaction R02331 (ndk), as in step 8 of module M00053.
3) dUTP => dUMP. Reaction R02100.
4) dUMP => dTMP. dUMP + 5,10-Methylenetetrahydrofolate <=> Dihydrofolate + dTMP (R02101, EC 2.1.1.45). Catalysed by thymidylate synthase: thyA (SSDC_00730).
5) dTMP => dTDP. ATP + dTMP <=> ADP + dTDP (R02094, EC 2.7.4.9). Catalysed by dTMP kinase: tmk (SSDC_01620).
6) dTDP <=> dTTP. ATP + dTDP <=> ADP + dTTP (R02093, EC 2.7.4.6). Catalysed by nucleoside-diphosphate kinase: ndk.

Pyrimidine ribonucleotide biosynthesis, UMP => UDP/UTP,CDP/CTP (module M00052, partly present):
1) UMP <=> UDP. ATP + UMP <=> ADP + UDP (R00158, EC 2.7.4.22). Catalysed by uridylate kinase: pyrH (SSDC_01645).
2) UDP <=> UTP. ATP + UDP <=> ADP + UTP (R00156, EC 2.7.4.6). Catalysed by nucleoside-diphosphate kinase: ndk.
3) UTP => CTP. Reaction R00571 or R00573.
4) CTP <=> CDP. ATP + CDP <=> ADP + CTP (R00570, EC 2.7.4.6). Catalysed by nucleoside-diphosphate kinase: ndk.

Further reactions:
- dUMP => dUDP. ATP + dUMP <=> ADP + dUDP (R02098, EC 2.7.4.9). Catalysed by dTMP kinase: tmk.
- CMP <=> CDP. ATP + CMP <=> ADP + CDP (R00512, EC 2.7.4.25). Catalysed by CMP/dCMP kinase: SSDC_01330.
- dCMP <=> dCDP. ATP + dCMP <=> ADP + dCDP (R01665, EC 2.7.4.25). Catalysed by CMP/dCMP kinase: SSDC_01330.
- 2'-Deoxy-5-hydroxymethylcytidine-5'-diphosphate => 2'-Deoxy-5-hydroxymethylcytidine-5'-triphosphate. 2'-Deoxy-5-hydroxymethylcytidine-5'-diphosphate + ATP <=> 2'-Deoxy-5-hydroxymethylcytidine-5'-triphosphate + ADP (R00139, EC 2.7.4.6). Catalysed by nucleoside-diphosphate kinase: ndk.
- dCTP => dUTP. dCTP + H2O <=> dUTP + Ammonia (R02325, EC 3.5.4.13). Catalysed by dCTP deaminase: dcd (SSDC_01460).

Modules complete in this genome:
- Deoxyribonucleotide biosynthesis, ADP/GDP/CDP/UDP => dATP/dGTP/dCTP/dUTP (M00053)
